Peptidoglycan recycling in Janthinobacterium violaceinigrum

Class: Cell wall biogenesis. Proteins placed by automatic annotation (unreviewed entries).

Member: anhydro-N-acetylmuramic acid kinase (EC 2.7.1.170). Genes: anmK (GCN75_22090, A0A6I1HVI0)
  1,6-anhydro-N-acetyl-beta-muramate + ATP + H2O = N-acetyl-D-muramate 6-phosphate + ADP + H(+) [RHEA:24952]
Member: N-acetylmuramic acid 6-phosphate etherase (EC 4.2.1.126). Genes: murQ (GCN75_25245, A0A6I1HV89)
  N-acetyl-D-muramate 6-phosphate + H2O = N-acetyl-D-glucosamine 6-phosphate + (R)-lactate [RHEA:26410]
Member: UDP-N-acetylmuramate L-alanyl-gamma-D-glutamyl-meso-2,6-diaminoheptanedioate ligase (EC 6.3.2.45). Genes: mpl (GCN75_17700, A0A6I1HYP8)
  UDP-N-acetyl-alpha-D-muramate + L-alanyl-gamma-D-glutamyl-meso-2,6-diaminopimelate + ATP = UDP-N-acetyl-alpha-D-muramoyl-L-alanyl-gamma-D-glutamyl-meso-2,6-diaminopimelate + ADP + phosphate + H(+) [RHEA:29563]
